Organism: Arabidopsis thaliana
Source: MapMan bin assignment (PLAZA 5.0)

ATP-binding component CcmA (1):
ABCI1

Integral membrane component CcmB (1):
ccb206

Component CcmC (2):
ABCI5, ABCI4

MapMan bin: Cellular respiration > oxidative phosphorylation > cytochrome c > CCM cytochrome c maturation system (system I) > CcmABC complex
Identifier: 2.4.4.2.1
Parent bin: Cellular respiration > oxidative phosphorylation > cytochrome c > CCM cytochrome c maturation system (system I)
Child terms with annotated genes: Cellular respiration > oxidative phosphorylation > cytochrome c > CCM cytochrome c maturation system (system I) > CcmABC complex > ATP-binding component CcmA (1); Cellular respiration > oxidative phosphorylation > cytochrome c > CCM cytochrome c maturation system (system I) > CcmABC complex > integral membrane component CcmB (1); Cellular respiration > oxidative phosphorylation > cytochrome c > CCM cytochrome c maturation system (system I) > CcmABC complex > component CcmC (2)
